Ptprf
Organism: Rattus norvegicus
Protein name: Receptor-type tyrosine-protein phosphatase F

Ligands in cell-cell communication lists:
- Lamc1: listed by ConnectomeDB2025; inferred from the human pair; PMID 9647658
- Lrfn4 (Leucine-rich repeat and fibronectin type-III domain-containing protein 4): listed by ConnectomeDB2025; inferred from the human pair; PMID 26321637
- Lrfn5 (Leucine-rich repeat and fibronectin type-III domain-containing protein 5): listed by ConnectomeDB2025; inferred from the human pair; PMID 27225731
- Lrrc4b (Leucine-rich repeat-containing protein 4B): listed by ConnectomeDB2025; inferred from the human pair; PMID 19252495, 20139422, 23345436
- Nid1 (Nidogen-1 (Fragment)): listed by ConnectomeDB2025; inferred from the human pair; PMID 9647658
- Omg: listed by ConnectomeDB2025; inferred from the human pair; PMID 36178190